A KEGG organism pathway
Organism: Thermococcus radiotolerans (Prokaryotes > Archaea > Methanobacteriota > Thermococcus)
Projected from a reference pathway through KEGG orthologs, so not all of it need apply to this organism.

[Genes]
- A3L10_07045: proteasome-activating nucleotidase [K03420]
- A3L10_05790: proteasome subunit alpha [K03432; EC 3.4.25.1]
- A3L10_05035: proteasome subunit beta [K03433; EC 3.4.25.1]
- A3L10_07260: proteasome subunit beta [K03433; EC 3.4.25.1]

This pathway is Proteasome - Thermococcus radiotolerans.
KEGG pathway trl03050
Class: Genetic Information Processing > Folding, sorting and degradation
